One subsystem of EMBL GEMs Paracoccus alcaliphilus DSM 8512, a genome-scale metabolic model of Paracoccus alcaliphilus DSM 8512: 8 reactions and 6 genes.
The model file names no subsystems; reactions are grouped by the subsystem or pathway that their identifiers have in BiGG, VMH, KEGG or MetaCyc, so a group may be only a fragment of its pathway.

1. Arginase, EC 3.5.3.1
   L-Arginine + H2O → Urea + L Ornithine  (cytosol)
   Genes: WP_090611268.1

2. Ornithine carbamoyltransferase, EC 2.1.3.3
   Carbamoyl phosphate + L Ornithine ⇌ L-Citrulline + H+ + Phosphate  (cytosol)
   Genes: WP_090611354.1

3. Dihydroxy acid dehydratase  2 3 dihydroxy 3 methylpentanoate
   (R)-2,3-Dihydroxy-3-methylpentanoate → H2O + R 2 Oxo 3 methylpentanoate  (cytosol)
   Genes: WP_090610589.1

4. Isoleucine dehydrogenase, EC 1.4.1.20, 1.4.1.9
   H2O + L-Isoleucine + NAD+ ⇌ H+ + NADH + Ammonium + R 2 Oxo 3 methylpentanoate  (cytosol)

5. Gamma glutamyltransferase, EC 3.4.19, 3.4.19.13
   Reduced glutathione + H2O ⇌ Cys-Gly + L-Glutamate  (extracellular space)
   Genes: WP_090610144.1

6. Histidinol phosphate transaminase, EC 2.6.1.9
   L-Glutamate + 3-(Imidazol-4-yl)-2-oxopropyl phosphate → 2-Oxoglutarate + H+ + L-Histidinol phosphate  (cytosol)
   Genes: WP_090613593.1

7. L methionine R oxide reductase  trdrd
   Reduced thioredoxin + L methionine R oxide → H2O + L-Methionine + Oxidized thioredoxin  (cytosol)
   Genes: WP_090611674.1

8. L methionine R oxide  H2O2
   Hydrogen peroxide + L-Methionine → H2O + L methionine R oxide  (cytosol)
   Genes: WP_090611674.1

Subsystem: Amino acids and related molecules